Organism: Nanobdella aerobiophila, genome GCF_023169545.1 (Other_Archaea); 1 of 5 orthologous groups of one pathway present.

- DeoD, Purine-nucleoside phosphorylase (COG0813; EC 2.4.2.1): MJ2HA_RS01015 (WP_310737116.1, 85 aa), MJ2HA_RS03855 (WP_310737117.1, 175 aa)
  (1) a purine D-ribonucleoside + phosphate = a purine nucleobase + alpha-D-ribose 1-phosphate. (2) a purine 2'-deoxy-D-ribonucleoside + phosphate = a purine nucleobase + 2-deoxy-alpha-D-ribose 1-phosphate
Not found in this genome: XapA (COG0005), Apt (COG0503), HptA (COG0634), Hpt1 (COG2236)

Pathway or system: Purine salvage.
